Organism: Saccharopolyspora hordei. Proteins placed by automatic annotation (unreviewed entries).

Sub-pathway: CO(2) and NH(3) from urea (urease route)
Step 1 of 1: urease (EC 3.5.1.5). Genes: ureB (HNR68_000168, A0A853AC90), ureA (HNR68_000169, A0A853AEM2), ureC (HNR68_000167, A0A853ANE1)
  urea + 2 H2O + H(+) = hydrogencarbonate + 2 NH4(+) [RHEA:20557]

Pathway: urea degradation (nitrogen metabolism) in Saccharopolyspora hordei.
